# Vesicle trafficking > Golgi-ER retrograde trafficking > Coat protein I (COPI) coatomer machinery > coat protein complex > subunit alpha

Organism: Fragaria vesca
Source: MapMan bin assignment (PLAZA 5.0)

Genes assigned to this bin (2):
- FvH4_3g10280
- FvH4_5g12340

Identifier: 22.2.1.1.1
Parent bin: Vesicle trafficking > Golgi-ER retrograde trafficking > Coat protein I (COPI) coatomer machinery > coat protein complex
